Organism: Microbacterium aurum. Proteins placed by automatic annotation (unreviewed entries).

Sub-pathway: phenylpyruvate from prephenate
Step 1 of 1: prephenate dehydratase (EC 4.2.1.51). Genes: BOH66_02380 (A0A1P8U576)
  prephenate + H(+) = 3-phenylpyruvate + CO2 + H2O [RHEA:21648]

Pathway: L-phenylalanine biosynthesis (amino-acid biosynthesis) in Microbacterium aurum.
